Monobactam biosynthesis - Actinomyces gaoshouyii
KEGG pathway actp00261
Organism: Actinomyces gaoshouyii (Prokaryotes > Bacteria > Actinomycetota > Actinomyces)
Derived from the reference map by orthology, which does not show that the pathway is active here.
Class: Metabolism > Biosynthesis of other secondary metabolites

[Reactions]
L-Aspartate => 4-Phospho-L-aspartate. ATP + L-Aspartate <=> ADP + 4-Phospho-L-aspartate (R00480, EC 2.7.2.4). Catalysed by aspartate kinase: B6G06_09585.
Sulfate => Adenylyl sulfate. ATP + Sulfate <=> Diphosphate + Adenylyl sulfate (R00529, EC 2.7.7.4). Catalysed by sulfate adenylyltransferase subunit 1: B6G06_02445; sulfate adenylyltransferase subunit 2: B6G06_02450.
Pyruvate + L-Aspartate 4-semialdehyde => (2S,4S)-4-Hydroxy-2,3,4,5-tetrahydrodipicolinate. L-Aspartate 4-semialdehyde + Pyruvate <=> (2S,4S)-4-Hydroxy-2,3,4,5-tetrahydrodipicolinate + H2O (R10147, EC 4.3.3.7). Catalysed by 4-hydroxy-tetrahydrodipicolinate synthase: B6G06_02805, B6G06_05750.
(2S,4S)-4-Hydroxy-2,3,4,5-tetrahydrodipicolinate => 2,3,4,5-Tetrahydrodipicolinate. 2,3,4,5-Tetrahydrodipicolinate + NAD+ + H2O <=> (2S,4S)-4-Hydroxy-2,3,4,5-tetrahydrodipicolinate + NADH + H+ (R04198, EC 1.17.1.8). Catalysed by 4-hydroxy-tetrahydrodipicolinate reductase: B6G06_05765.
(2S,4S)-4-Hydroxy-2,3,4,5-tetrahydrodipicolinate => 2,3,4,5-Tetrahydrodipicolinate. 2,3,4,5-Tetrahydrodipicolinate + NADP+ + H2O <=> (2S,4S)-4-Hydroxy-2,3,4,5-tetrahydrodipicolinate + NADPH + H+ (R04199, EC 1.17.1.8). Catalysed by 4-hydroxy-tetrahydrodipicolinate reductase: B6G06_05765.

[Other genes on the map]
B6G06_09580: aspartate-semialdehyde dehydrogenase [K00133; EC 1.2.1.11]
